Organism: Devosia aurantiaca. Proteins placed by automatic annotation (unreviewed entries).

Sub-pathway: 7,8-dihydroneopterin triphosphate from GTP
Step 1 of 1: GTP cyclohydrolase I (EC 3.5.4.16). Genes: folE (G5575_09600, A0A6M1SRQ6)
  GTP + H2O = 7,8-dihydroneopterin 3'-triphosphate + formate + H(+) [RHEA:17473]

Pathway: 7,8-dihydroneopterin triphosphate biosynthesis (cofactor biosynthesis) in Devosia aurantiaca.
